A KEGG organism pathway
Organism: Cellulophaga omnivescoria (Prokaryotes > Bacteria > Bacteroidota > Cellulophaga)
Genes are placed on KEGG's reference pathway by orthology. The organism may not use every step.
Only part of this genome's gene assignments is listed here.

## Reactions
- L-Glutamate => L-Glutamyl 5-phosphate. ATP + L-Glutamate <=> ADP + L-Glutamyl 5-phosphate (R00239, EC 2.7.2.11). Catalysed by glutamate 5-kinase: proB (PBN93_03285).

Name of this pathway: Carbapenem biosynthesis - Cellulophaga omnivescoria
KEGG pathway comn00332
Class: Metabolism > Biosynthesis of other secondary metabolites
